Glutathione metabolism - Acholeplasma brassicae
KEGG pathway abra00480
Organism: Acholeplasma brassicae (Prokaryotes > Bacteria > Mycoplasmatota > Acholeplasma)
Derived from the reference map by orthology, which does not show that the pathway is active here.
Class: Metabolism > Metabolism of other amino acids

Reactions
  Glutathione => Glutathione disulfide. Hydrogen peroxide + 2 Glutathione <=> Glutathione disulfide + 2 H2O (R00274, EC 1.11.1.9). Catalysed by glutathione peroxidase: BN85310570.
  NADP+ => NADPH. 6-Phospho-D-gluconate + NADP+ <=> D-Ribulose 5-phosphate + CO2 + NADPH + H+ (R01528, EC 1.1.1.44). Catalysed by 6-phosphogluconate dehydrogenase: gnd (BN85315580).
  NADP+ => NADPH. beta-D-Glucose 6-phosphate + NADP+ <=> D-Glucono-1,5-lactone 6-phosphate + NADPH + H+ (R02736, EC 1.1.1.363, 1.1.1.49). Catalysed by glucose-6-phosphate 1-dehydrogenase: zwf (BN85312630).
